Pathway: Peptidoglycan biosynthesis - Paragemmobacter aquarius
KEGG pathway geh00550
Organism: Paragemmobacter aquarius (Prokaryotes > Bacteria > Alphaproteobacteria > Paragemmobacter)
The steps and any description are KEGG's general ones. This genome's genes are matched to them by orthology.
Class: Metabolism > Glycan biosynthesis and metabolism

[Reactions]
UDP-N-acetyl-alpha-D-glucosamine => UDP-N-acetyl-3-(1-carboxyvinyl)-D-glucosamine. Phosphoenolpyruvate + UDP-N-acetyl-alpha-D-glucosamine <=> UDP-N-acetyl-3-(1-carboxyvinyl)-D-glucosamine + Orthophosphate (R00660, EC 2.5.1.7). Catalysed by UDP-N-acetylglucosamine 1-carboxyvinyltransferase: murA (HYN69_12260).
UDP-N-acetyl-3-(1-carboxyvinyl)-D-glucosamine => UDP-N-acetylmuramate. UDP-N-acetylmuramate + NAD+ <=> UDP-N-acetyl-3-(1-carboxyvinyl)-D-glucosamine + NADH + H+ (R03191, EC 1.3.1.98). Catalysed by UDP-N-acetylmuramate dehydrogenase: HYN69_04470.
UDP-N-acetylmuramate => UDP-N-acetylmuramoyl-L-alanine. ATP + UDP-N-acetylmuramate + L-Alanine <=> ADP + Orthophosphate + UDP-N-acetylmuramoyl-L-alanine (R03193, EC 6.3.2.8). Catalysed by UDP-N-acetylmuramate--alanine ligase: HYN69_04460.
UDP-N-acetylmuramoyl-L-alanine => UDP-N-acetylmuramoyl-L-alanyl-D-glutamate. ATP + UDP-N-acetylmuramoyl-L-alanine + D-Glutamate <=> ADP + Orthophosphate + UDP-N-acetylmuramoyl-L-alanyl-D-glutamate (R02783, EC 6.3.2.9). Catalysed by UDP-N-acetylmuramoylalanine--D-glutamate ligase: HYN69_04410.
UDP-N-acetylmuramoyl-L-alanyl-gamma-D-glutamyl-L-lysine + D-Alanyl-D-alanine => UDPMurNAc(oyl-L-Ala-D-gamma-Glu-L-Lys-D-Ala-D-Ala). ATP + UDP-N-acetylmuramoyl-L-alanyl-gamma-D-glutamyl-L-lysine + D-Alanyl-D-alanine <=> ADP + Orthophosphate + UDPMurNAc(oyl-L-Ala-D-gamma-Glu-L-Lys-D-Ala-D-Ala) (R04573, EC 6.3.2.10). Catalysed by UDP-N-acetylmuramoyl-tripeptide--D-alanyl-D-alanine ligase: HYN69_04390, HYN69_18080.
UDPMurNAc(oyl-L-Ala-D-gamma-Glu-L-Lys-D-Ala-D-Ala) + di-trans,poly-cis-Undecaprenyl phosphate => MurAc(oyl-L-Ala-D-gamma-Glu-L-Lys-D-Ala-D-Ala)-diphospho-undecaprenol. UDPMurNAc(oyl-L-Ala-D-gamma-Glu-L-Lys-D-Ala-D-Ala) + di-trans,poly-cis-Undecaprenyl phosphate <=> UMP + MurAc(oyl-L-Ala-D-gamma-Glu-L-Lys-D-Ala-D-Ala)-diphospho-undecaprenol (R05629, EC 2.7.8.13). Catalysed by phospho-N-acetylmuramoyl-pentapeptide-transferase: HYN69_04395.
MurAc(oyl-L-Ala-D-gamma-Glu-L-Lys-D-Ala-D-Ala)-diphospho-undecaprenol => Undecaprenyl-diphospho-N-acetylmuramoyl-(N-acetylglucosamine)-L-alanyl-gamma-D-glutamyl-L-lysyl-D-alanyl-D-alanine. MurAc(oyl-L-Ala-D-gamma-Glu-L-Lys-D-Ala-D-Ala)-diphospho-undecaprenol + UDP-N-acetyl-alpha-D-glucosamine <=> Undecaprenyl-diphospho-N-acetylmuramoyl-(N-acetylglucosamine)-L-alanyl-gamma-D-glutamyl-L-lysyl-D-alanyl-D-alanine + UDP (R05662, EC 2.4.1.227). Catalysed by UDP-N-acetylglucosamine--N-acetylmuramyl-(pentapeptide) pyrophosphoryl-undecaprenol N-acetylglucosamine transferase: HYN69_04455.
UDP-N-acetylmuramoyl-L-alanyl-D-glutamate => UDP-N-acetylmuramoyl-L-alanyl-gamma-D-glutamyl-meso-2,6-diaminopimelate. ATP + UDP-N-acetylmuramoyl-L-alanyl-D-glutamate + meso-2,6-Diaminoheptanedioate <=> ADP + Orthophosphate + UDP-N-acetylmuramoyl-L-alanyl-gamma-D-glutamyl-meso-2,6-diaminopimelate (R02788, EC 6.3.2.13). Catalysed by UDP-N-acetylmuramoyl-L-alanyl-D-glutamate--2,6-diaminopimelate ligase: HYN69_04385.
UDP-N-acetylmuramoyl-L-alanyl-gamma-D-glutamyl-meso-2,6-diaminopimelate + D-Alanyl-D-alanine => UDP-N-acetylmuramoyl-L-alanyl-D-glutamyl-6-carboxy-L-lysyl-D-alanyl-D-alanine. ATP + UDP-N-acetylmuramoyl-L-alanyl-gamma-D-glutamyl-meso-2,6-diaminopimelate + D-Alanyl-D-alanine <=> ADP + Orthophosphate + UDP-N-acetylmuramoyl-L-alanyl-D-glutamyl-6-carboxy-L-lysyl-D-alanyl-D-alanine (R04617, EC 6.3.2.10). Catalysed by UDP-N-acetylmuramoyl-tripeptide--D-alanyl-D-alanine ligase: HYN69_04390, HYN69_18080.
UDP-N-acetylmuramoyl-L-alanyl-D-glutamyl-6-carboxy-L-lysyl-D-alanyl-D-alanine + di-trans,poly-cis-Undecaprenyl phosphate => Undecaprenyl-diphospho-N-acetylmuramoyl-L-alanyl-D-glutamyl-meso-2,6-diaminopimeloyl-D-alanyl-D-alanine. UDP-N-acetylmuramoyl-L-alanyl-D-glutamyl-6-carboxy-L-lysyl-D-alanyl-D-alanine + di-trans,poly-cis-Undecaprenyl phosphate <=> UMP + Undecaprenyl-diphospho-N-acetylmuramoyl-L-alanyl-D-glutamyl-meso-2,6-diaminopimeloyl-D-alanyl-D-alanine (R05630, EC 2.7.8.13). Catalysed by phospho-N-acetylmuramoyl-pentapeptide-transferase: HYN69_04395.
Undecaprenyl-diphospho-N-acetylmuramoyl-L-alanyl-D-glutamyl-meso-2,6-diaminopimeloyl-D-alanyl-D-alanine => Undecaprenyl-diphospho-N-acetylmuramoyl-(N-acetylglucosamine)-L-alanyl-D-glutamyl-meso-2,6-diaminopimeloyl-D-alanyl-D-alanine. Undecaprenyl-diphospho-N-acetylmuramoyl-L-alanyl-D-glutamyl-meso-2,6-diaminopimeloyl-D-alanyl-D-alanine + UDP-N-acetyl-alpha-D-glucosamine <=> Undecaprenyl-diphospho-N-acetylmuramoyl-(N-acetylglucosamine)-L-alanyl-D-glutamyl-meso-2,6-diaminopimeloyl-D-alanyl-D-alanine + UDP (R05032, EC 2.4.1.227). Catalysed by UDP-N-acetylglucosamine--N-acetylmuramyl-(pentapeptide) pyrophosphoryl-undecaprenol N-acetylglucosamine transferase: HYN69_04455.
UDP-N-acetyl-3-(1-carboxyvinyl)-D-glucosamine => UDP-N-acetylmuramate. UDP-N-acetylmuramate + NADP+ <=> UDP-N-acetyl-3-(1-carboxyvinyl)-D-glucosamine + NADPH + H+ (R03192, EC 1.3.1.98). Catalysed by UDP-N-acetylmuramate dehydrogenase: HYN69_04470.
D-Alanine <=> D-Alanyl-D-alanine. ATP + 2 D-Alanine <=> ADP + Orthophosphate + D-Alanyl-D-alanine (R01150, EC 6.3.2.4). Catalysed by D-alanine-D-alanine ligase: HYN69_04475.
trans,trans-Farnesyl diphosphate => di-trans,poly-cis-Undecaprenyl diphosphate. trans,trans-Farnesyl diphosphate + 8 Isopentenyl diphosphate <=> di-trans,poly-cis-Undecaprenyl diphosphate + 8 Diphosphate (R06447, EC 2.5.1.31). Catalysed by undecaprenyl diphosphate synthase: uppS (HYN69_09455).
di-trans,poly-cis-Undecaprenyl diphosphate => di-trans,poly-cis-Undecaprenyl phosphate. di-trans,poly-cis-Undecaprenyl diphosphate + H2O <=> di-trans,poly-cis-Undecaprenyl phosphate + Orthophosphate (R05627, EC 3.6.1.27). Catalysed by undecaprenyl-diphosphatase: HYN69_16940.

[Other genes on the map]
HYN69_16960: monofunctional biosynthetic peptidoglycan transglycosylase [K03814; EC 2.4.99.28]
HYN69_07720: penicillin-binding protein [K05366; EC 2.4.99.28, 3.4.16.4]
mrdA (HYN69_13735): penicillin-binding protein 2 [K05515; EC 3.4.16.4]
HYN69_04380: cell division protein FtsI [K03587; EC 3.4.16.4]
HYN69_11235: D-alanyl-D-alanine carboxypeptidase [K07258; EC 3.4.16.4]
dacB (HYN69_15560): D-alanyl-D-alanine carboxypeptidase/D-alanyl-D-alanine-endopeptidase [K07259; EC 3.4.16.4, 3.4.21.-]
